Pathway: Arginine and proline metabolism - Myroides sp. A21
KEGG pathway myr00330
Organism: Myroides sp. A21 (Prokaryotes > Bacteria > Bacteroidota > Myroides)
Projected from a reference pathway through KEGG orthologs, so not all of it need apply to this organism.
Class: Metabolism > Amino acid metabolism

[Proline metabolism (module M00972, complete in this genome)]
(1) L-Ornithine <=> L-Glutamate 5-semialdehyde. L-Ornithine + 2-Oxoglutarate <=> L-Glutamate 5-semialdehyde + L-Glutamate (R00667, EC 2.6.1.13). Catalysed by ornithine--oxo-acid transaminase: rocD (MYRA21_2879).
(2) L-Glutamate 5-semialdehyde <=> (S)-1-Pyrroline-5-carboxylate. L-Glutamate 5-semialdehyde <=> (S)-1-Pyrroline-5-carboxylate + H2O (R03314). Non-enzymatic.
(3) (S)-1-Pyrroline-5-carboxylate <=> L-Proline. L-Proline + NAD+ <=> (S)-1-Pyrroline-5-carboxylate + NADH + H+ (R01248, EC 1.5.1.2). Catalysed by pyrroline-5-carboxylate reductase: proC (MYRA21_3114). Alternatively: L-Proline + NADP+ <=> (S)-1-Pyrroline-5-carboxylate + NADPH + H+ (R01251, EC 1.5.1.2). Catalysed by pyrroline-5-carboxylate reductase: proC.
(4) L-Proline => (S)-1-Pyrroline-5-carboxylate. L-Proline + Quinone <=> (S)-1-Pyrroline-5-carboxylate + Hydroquinone (R01253, EC 1.5.5.2). Catalysed by proline dehydrogenase: MYRA21_2914.

[Polyamine biosynthesis, arginine => agmatine => putrescine => spermidine (module M00133, partly present)]
(1) L-Arginine => Agmatine. L-Arginine <=> Agmatine + CO2 (R00566, EC 4.1.1.19). Catalysed by arginine decarboxylase: speA (MYRA21_2995).
(2) Agmatine => Putrescine. Agmatine + H2O <=> Putrescine + Urea (R01157, EC 3.5.3.11). Catalysed by agmatinase: MYRA21_1883.
(3) New starting compound: S-Adenosyl-L-methionine => S-Adenosylmethioninamine. Reaction R00178. No gene is listed for this step.
(4) S-Adenosylmethioninamine + Putrescine => Spermidine. S-Adenosylmethioninamine + Putrescine <=> 5'-Methylthioadenosine + Spermidine (R01920, EC 2.5.1.16). Catalysed by spermidine synthase: MYRA21_2836.

[Further reactions]
* N4-Acetylaminobutanal => 4-Acetamidobutanoate. N4-Acetylaminobutanal + NAD+ + H2O <=> 4-Acetamidobutanoate + NADH + H+ (R05050, EC 1.2.1.3). Catalysed by aldehyde dehydrogenase (NAD+): MYRA21_2661.
* L-Glutamate 5-semialdehyde => L-Glutamate. L-Glutamate 5-semialdehyde + NADP+ + H2O <=> L-Glutamate + NADPH + H+ (R13148, EC 1.2.1.88). Catalysed by 1-pyrroline-5-carboxylate dehydrogenase: rocA (MYRA21_1601).
* 4-Aminobutyraldehyde => 4-Aminobutanoate. 4-Aminobutyraldehyde + NADP+ + H2O <=> 4-Aminobutanoate + NADPH + H+ (R01986, EC 1.2.1.3). Catalysed by aldehyde dehydrogenase (NAD+): MYRA21_2661.
* 4-Aminobutyraldehyde => 4-Aminobutanoate. 4-Aminobutyraldehyde + NAD+ + H2O <=> 4-Aminobutanoate + NADH + H+ (R02549, EC 1.2.1.3). Catalysed by aldehyde dehydrogenase (NAD+): MYRA21_2661.
* Putrescine => N-Acetylputrescine. Acetyl-CoA + Putrescine <=> CoA + N-Acetylputrescine (R01154, EC 2.3.1.57). Catalysed by diamine N-acetyltransferase: MYRA21_2284, MYRA21_2502.
* L-Glutamate 5-semialdehyde => L-Glutamate. L-Glutamate 5-semialdehyde + NAD+ + H2O <=> L-Glutamate + NADH + H+ (R00245, EC 1.2.1.88). Catalysed by 1-pyrroline-5-carboxylate dehydrogenase: rocA.
* (S)-1-Pyrroline-5-carboxylate => L-Glutamate. (S)-1-Pyrroline-5-carboxylate + NAD+ + 2 H2O <=> L-Glutamate + NADH + H+ (R00707, EC 1.2.1.88). Catalysed by 1-pyrroline-5-carboxylate dehydrogenase: rocA.
* L-1-Pyrroline-3-hydroxy-5-carboxylate => Hydroxyproline. Hydroxyproline + NAD+ <=> L-1-Pyrroline-3-hydroxy-5-carboxylate + NADH + H+ (R03291, EC 1.5.1.2). Catalysed by pyrroline-5-carboxylate reductase: proC.
* L-1-Pyrroline-3-hydroxy-5-carboxylate => Hydroxyproline. Hydroxyproline + NADP+ <=> L-1-Pyrroline-3-hydroxy-5-carboxylate + NADPH + H+ (R03293, EC 1.5.1.2). Catalysed by pyrroline-5-carboxylate reductase: proC.
* L-4-Hydroxyglutamate semialdehyde => L-erythro-4-Hydroxyglutamate. L-erythro-4-Hydroxyglutamate + NADH + H+ <=> L-4-Hydroxyglutamate semialdehyde + NAD+ + H2O (R05051, EC 1.2.1.88). Catalysed by 1-pyrroline-5-carboxylate dehydrogenase: rocA.
* L-erythro-4-Hydroxyglutamate => (4R)-4-Hydroxy-2-oxoglutarate. L-erythro-4-Hydroxyglutamate + 2-Oxoglutarate <=> (4R)-4-Hydroxy-2-oxoglutarate + L-Glutamate (R05052, EC 2.6.1.1). Catalysed by aspartate aminotransferase: MYRA21_1605, aspC (MYRA21_3729).
* L-1-Pyrroline-3-hydroxy-5-carboxylate => L-erythro-4-Hydroxyglutamate. L-1-Pyrroline-3-hydroxy-5-carboxylate + NAD+ + 2 H2O <=> L-erythro-4-Hydroxyglutamate + NADH + H+ (R04444, EC 1.2.1.88). Catalysed by 1-pyrroline-5-carboxylate dehydrogenase: rocA.
* L-1-Pyrroline-3-hydroxy-5-carboxylate => L-erythro-4-Hydroxyglutamate. L-1-Pyrroline-3-hydroxy-5-carboxylate + NADP+ + 2 H2O <=> L-erythro-4-Hydroxyglutamate + NADPH + H+ (R04445, EC 1.2.1.88). Catalysed by 1-pyrroline-5-carboxylate dehydrogenase: rocA.

[Modules complete in this genome]
* Proline degradation, proline => glutamate (M00970)
* Proline metabolism (M00972)
